16bestgem Pylaiella littoralis, a genome-scale metabolic model of Pylaiella littoralis: subsystems with one or two reactions (part 10 of 11)

molybdenum cofactor biosynthesis
1. ATP:molybdopterin adenylyltransferase (RXN-8344)
   H+ + molybdopterin + ATP → molybdopterin adenine dinucleotide + diphosphate  (cytosol)
   Genes: (P_littoralis_Contig4_54_1) or (P_littoralis_Contig269_46_2) or (P_littoralis_Contig1294_7_1)
2. Cnx1 (ambiguous) (RXN-8348)
   molybdopterin adenine dinucleotide + molybdate + H+ → MoO2-molybdopterin cofactor + AMP + H2O  (cytosol)
   Genes: (P_littoralis_Contig4_54_1) or (P_littoralis_Contig269_46_2) or (P_littoralis_Contig1294_7_1)

bis(tungstenpterin) cofactor biosynthesis
1. ATP:molybdopterin adenylyltransferase (RXN-8344)
   H+ + molybdopterin + ATP → molybdopterin adenine dinucleotide + diphosphate  (cytosol)
   Genes: (P_littoralis_Contig4_54_1) or (P_littoralis_Contig269_46_2) or (P_littoralis_Contig1294_7_1)

icosapentaenoate biosynthesis I (lower eukaryotes)
1. α-linolenate Δ6-desaturase (RXN-8347)
   a [glycerolipid]-α-linolenate + dioxygen + 2 a ferrocytochrome b5 + 2 H+ → a [glycerolipid]-stearidonate + 2 a ferricytochrome b5 + 2 H2O  (cytosol)
   Genes: (P_littoralis_Contig205_34_3 and P_littoralis_Contig56_141_1) or (P_littoralis_Contig543_5_1) or (P_littoralis_Contig244_56_1) or (P_littoralis_Contig205_34_3) or (P_littoralis_Contig56_141_1)

molybdenum cofactor sulfulylation (eukaryotes)
1. Mo-molybdopterin cofactor sulfurase (RXN-8351)
   MoO3-molybdopterin cofactor + L-cysteine + a reduced two electron carrier → Mo(O)2(S)-molybdopterin cofactor + L-alanine + H2O + an oxidized electron carrier  (cytosol)
   Genes: (P_littoralis_Contig1104_9_3) or (P_littoralis_Contig367_29_2) or (P_littoralis_Contig524_20_3) or (P_littoralis_Contig367_29_2 and P_littoralis_Contig524_20_3)

betalamic acid biosynthesis
1. 3,4-Dihydroxy-L-phenylalanine:oxygen 4,5-oxidoreductase (RXN-8460)
   L-dopa + dioxygen → H+ + 4,5-seco-dopa  (cytosol)
   Genes: P_littoralis_Contig188_62_1

betacyanin biosynthesis
1. rxn11972 (RXN-8483)
   dopaquinone → H+ + leucodopachrome  (cytosol)

L-tryptophan degradation I (via anthranilate)
1. D-tryptophan:oxygen 2,3-oxidoreductase (decyclizing) (RXN-8665)
   L-tryptophan + dioxygen → N-Formyl-L-kynurenine  (cytosol)
   Genes: P_littoralis_Contig565_32_2

diethylphosphate degradation
1. RXN-8748
   ethylphosphate + H2O → phosphate + ethanol  (cytosol)
   Genes: (P_littoralis_Contig107_131_3) or (P_littoralis_Contig148_5_2)

4-nitrotoluene degradation II
1. RXN-8840
   H+ + (2Z,4E)-2-amino-5-methyl-muconate + H2O → (E)-5-methyl-2-oxo-3-hex-3-enedioate + ammonium  (cytosol)
   Genes: (P_littoralis_Contig464_68_1) or (P_littoralis_Contig324_24_11)

alliin metabolism
1. 2-Aminoacrylate aminohydrolase (RXN-8899)
   2-aminoprop-2-enoate + H2O → pyruvate + ammonium  (cytosol)

propanethial S-oxide biosynthesis
1. 2-Aminoacrylate aminohydrolase (RXN-8899)
   2-aminoprop-2-enoate + H2O → pyruvate + ammonium  (cytosol)

(Z)-phenylmethanethial S-oxide biosynthesis
1. 2-Aminoacrylate aminohydrolase (RXN-8899)
   2-aminoprop-2-enoate + H2O → pyruvate + ammonium  (cytosol)

methiin metabolism
1. 2-Aminoacrylate aminohydrolase (RXN-8899)
   2-aminoprop-2-enoate + H2O → pyruvate + ammonium  (cytosol)

ethiin metabolism
1. 2-Aminoacrylate aminohydrolase (RXN-8899)
   2-aminoprop-2-enoate + H2O → pyruvate + ammonium  (cytosol)

isopropylamine degradation
1. RXN-8941
   γ-glutamyl-isopropylamide + dioxygen + NAD(P)H + H+ → N-(γ-L-glutamyl)-L-alaninol + H2O + NAD(P)+  (cytosol)
   Genes: (P_littoralis_Contig853_10_1) or (P_littoralis_Contig189_34_1) or (P_littoralis_Contig4_350_1) or (P_littoralis_Contig1285_1_2) or (P_littoralis_Contig92_15_1) or (P_littoralis_Contig148_47_1) or (P_littoralis_Contig11_117_1)

peptidoglycan biosynthesis IV (Enterococcus faecium)
1. MraY transferase (RXN-8975)
   UDP-N-acetyl-α-D-muramoyl-L-alanyl-γ-D-glutamyl-L-lysyl-D-alanyl-D-alanine + di-trans,octa-cis-undecaprenyl phosphate ⇌ Und-PP-Mur2Ac-L-Ala-γ-D-Glu-L-Lys-D-Ala-D-Ala + UMP  (cytosol)
   Genes: P_littoralis_Contig174_42_1

peptidoglycan biosynthesis II (staphylococci)
1. MraY transferase (RXN-8975)
   UDP-N-acetyl-α-D-muramoyl-L-alanyl-γ-D-glutamyl-L-lysyl-D-alanyl-D-alanine + di-trans,octa-cis-undecaprenyl phosphate ⇌ Und-PP-Mur2Ac-L-Ala-γ-D-Glu-L-Lys-D-Ala-D-Ala + UMP  (cytosol)
   Genes: P_littoralis_Contig174_42_1

itaconate degradation
1. Itaconate:CoA ligase (IDP-forming) (RXN-8988)
   itaconate + GTP + CoA → itaconyl-CoA + GDP + phosphate  (cytosol)
   Genes: (P_littoralis_Contig1074_11_1) or (P_littoralis_Contig573_34_1)

di-trans,poly-cis-undecaprenyl phosphate biosynthesis
1. di-trans,poly-cis-Decaprenyl-diphosphate:isopentenyl-diphosphate (RXN-8999)
   (2E,6E)-farnesyl diphosphate + 8 3-methylbut-3-en-1-yl diphosphate → di-trans,octa-cis-undecaprenyl diphosphate + 8 diphosphate  (cytosol)
   Genes: (P_littoralis_Contig110_49_4) or (P_littoralis_Contig209_40_2)

beta-alanine biosynthesis IV
1. poylamine oxidase (RXN-9015)
   spermine + dioxygen + H2O → spermidine + 3-aminopropanal + hydrogen peroxide  (cytosol)
   Genes: (P_littoralis_Contig17_83_3) or (P_littoralis_Contig104_64_15) or (P_littoralis_Contig43_168_1 and P_littoralis_Contig244_74_6)

spermine and spermidine degradation III
1. poylamine oxidase (RXN-9015)
   spermine + dioxygen + H2O → spermidine + 3-aminopropanal + hydrogen peroxide  (cytosol)
   Genes: (P_littoralis_Contig17_83_3) or (P_littoralis_Contig104_64_15) or (P_littoralis_Contig43_168_1 and P_littoralis_Contig244_74_6)

3,5-dimethoxytoluene biosynthesis
1. RXN-9017
   S-adenosyl-L-methionine + orcinol → H+ + 3-methoxy-5-hydroxytoluene + S-adenosyl-L-homocysteine  (cytosol)
   Genes: P_littoralis_Contig103_4_1

xylan biosynthesis
1. UDP-D-xylose:1,4-beta-D-xylan 4-beta-D-xylosyltransferase (RXN-9104)
   UDP-α-D-xylose + a (1→4)-β-D-xylan → UDP + a (1→4)-β-D-xylan  (cytosol)
   Genes: P_littoralis_Contig323_8_3

glutaminyl-tRNAgln biosynthesis via transamidation
1. RXN-9386
   a tRNAGln + L-glutamate + ATP → an L-glutamyl-[tRNAGln] + AMP + diphosphate  (cytosol)
   Genes: P_littoralis_Contig756_26_1

oleate biosynthesis IV (anaerobic)
1. (3R)-3-Hydroxybutanoyl-[acyl-carrier-protein] hydro-lyase (RXN-9533)
   a (3R)-3-hydroxydodecanoyl-[acp] → a (2E)-dodec-2-enoyl-[acp] + H2O  (cytosol)
   Genes: P_littoralis_Contig116_20_1

mycobacterial sulfolipid biosynthesis
1. fatty-acyl-ACP hydrolase (RXN-9549)
   a palmitoyl-[acp] + H2O → palmitate + a soluble [acyl-carrier protein] + H+  (cytosol)
   Genes: (P_littoralis_Contig67_5_3) or (P_littoralis_Contig23_93_1) or (P_littoralis_Contig23_94_1)

palmitoleate biosynthesis II (plants and bacteria)
1. RXN-9550
   a palmitoleoyl-[acp] + H2O → palmitoleate + a soluble [acyl-carrier protein] + H+  (cytosol)
   Genes: (P_littoralis_Contig23_93_1) or (P_littoralis_Contig67_5_3) or (P_littoralis_Contig23_94_1)

stearate biosynthesis III (fungi)
1. fatty-acid-CoA thioesterase (octadecanoate) (RXN-9624)
   stearoyl-CoA + H2O → H+ + stearate + CoA  (cytosol)
   Genes: (P_littoralis_Contig413_32_1) or (P_littoralis_Contig2_7_1)

sporopollenin precursors biosynthesis
1. fatty-acid-CoA thioesterase (octadecanoate) (RXN-9624)
   stearoyl-CoA + H2O → H+ + stearate + CoA  (cytosol)
   Genes: (P_littoralis_Contig413_32_1) or (P_littoralis_Contig2_7_1)

(5Z)-dodecenoate biosynthesis I
1. (3R)-3-hydroxydecanoyl-[acyl-carrier protein] hydro-lyase (RXN-9655)
   a (3R)-3-hydroxydecanoyl-[acp] → a (2E)-dec-2-enoyl-[acp] + H2O  (cytosol)
   Genes: P_littoralis_Contig116_20_1

linoleate biosynthesis I (plants)
1. RXN-9670
   oleoyl-CoA + a glycerolipid ⇌ a [glycerolipid]-oleate + CoA  (cytosol)
   Genes: (P_littoralis_Contig117_136_1) or (P_littoralis_Contig58_176_1) or (P_littoralis_Contig105_62_4) or (P_littoralis_Contig205_30_1) or (P_littoralis_Contig634_17_1) or (P_littoralis_Contig4_146_7 and P_littoralis_Contig4_145_1 and P_littoralis_Contig207_39_1) or (P_littoralis_Contig205_31_2) or (P_littoralis_Contig148_39_6)

dimorphecolate biosynthesis
1. RXN-9670
   oleoyl-CoA + a glycerolipid ⇌ a [glycerolipid]-oleate + CoA  (cytosol)
   Genes: (P_littoralis_Contig117_136_1) or (P_littoralis_Contig58_176_1) or (P_littoralis_Contig105_62_4) or (P_littoralis_Contig205_30_1) or (P_littoralis_Contig634_17_1) or (P_littoralis_Contig4_146_7 and P_littoralis_Contig4_145_1 and P_littoralis_Contig207_39_1) or (P_littoralis_Contig205_31_2) or (P_littoralis_Contig148_39_6)

dimethylsulfoniopropanoate biosynthesis I (Wollastonia)
1. RXN-9758
   dimethyl(3-oxopropyl)sulfanium + H2O + NAD+ → dimethylsulfoniopropanoate + NADH + 2 H+  (cytosol)
   Genes: (P_littoralis_Contig623_53_1) or (P_littoralis_Contig594_6_1) or (P_littoralis_Contig623_53_1 and P_littoralis_Contig594_6_1)

dimethylsulfoniopropanoate biosynthesis II (Spartina)
1. RXN-9758
   dimethyl(3-oxopropyl)sulfanium + H2O + NAD+ → dimethylsulfoniopropanoate + NADH + 2 H+  (cytosol)
   Genes: (P_littoralis_Contig623_53_1) or (P_littoralis_Contig594_6_1) or (P_littoralis_Contig623_53_1 and P_littoralis_Contig594_6_1)

arsenate detoxification III
1. arsenate reductase (glutaredoxin) (RXN-982)
   arsenate + glutathione + a reduced glutaredoxin + 2 H+ → arsenous acid + a [glutaredoxin]-glutathione disulfide + H2O  (cytosol)
   Genes: (P_littoralis_Contig326_50_2) or (P_littoralis_Contig42_166_2) or (P_littoralis_Contig8_62_1)

arsenic detoxification (plants)
1. arsenate reductase (glutaredoxin) (RXN-982)
   arsenate + glutathione + a reduced glutaredoxin + 2 H+ → arsenous acid + a [glutaredoxin]-glutathione disulfide + H2O  (cytosol)
   Genes: (P_littoralis_Contig326_50_2) or (P_littoralis_Contig42_166_2) or (P_littoralis_Contig8_62_1)

3,5-dichlorocatechol degradation
1. rxn03801 (RXN-9857)
   2-chloro-cis-dienelactone + H2O → H+ + 2-chloromaleylacetate  (cytosol)
   Genes: (P_littoralis_Contig19_189_1) or (P_littoralis_Contig49_73_1 and P_littoralis_Contig49_88_1) or (P_littoralis_Contig276_21_1)

3-chlorocatechol degradation I (ortho)
1. 4-carboxymethylenebut-2-en-4-olide lactonohydrolase (RXN-9868)
   trans-dienelactone + H2O → H+ + 2-maleylacetate  (cytosol)
   Genes: (P_littoralis_Contig19_189_1) or (P_littoralis_Contig49_73_1 and P_littoralis_Contig49_88_1) or (P_littoralis_Contig276_21_1)

4,5-dichlorocatechol degradation
1. RXN-9887
   5-chloro-trans-dienelactone + H2O → 5-chloromaleylacetate + H+  (cytosol)
   Genes: (P_littoralis_Contig19_189_1) or (P_littoralis_Contig49_73_1 and P_littoralis_Contig49_88_1) or (P_littoralis_Contig276_21_1)

3,4,6-trichlorocatechol degradation
1. 4-carboxymethylenebut-2-en-4-olide lactonohydrolase (RXN-9890)
   2,5-dichloro-trans-dienelactone + H2O → 2,5-dichloromaleylacetate + H+  (cytosol)
   Genes: (P_littoralis_Contig19_189_1) or (P_littoralis_Contig276_21_1) or (P_littoralis_Contig49_73_1 and P_littoralis_Contig49_88_1)

chlorosalicylate degradation
1. 4-chlorosalicylate monooxygenase (RXN-9912)
   2 H+ + 4-chlorosalicylate + dioxygen + NADH → 4-chlorocatechol + CO2 + H2O + NAD+  (cytosol)
   Genes: (P_littoralis_Contig72_33_2) or (P_littoralis_Contig2_125_1) or (P_littoralis_Contig194_36_1) or (P_littoralis_Contig53_26_1 and P_littoralis_Contig444_28_1 and P_littoralis_Contig444_26_1)
2. 5-chlorosalicylate 1-monooxygenase (RXN-9914)
   NADH + 2 H+ + 5-chlorosalicylate + dioxygen → 4-chlorocatechol + H2O + CO2 + NAD+  (cytosol)
   Genes: (P_littoralis_Contig194_36_1) or (P_littoralis_Contig72_33_2) or (P_littoralis_Contig2_125_1) or (P_littoralis_Contig53_26_1 and P_littoralis_Contig444_28_1 and P_littoralis_Contig444_26_1)

CMP-N-acetylneuraminate biosynthesis II (bacteria)
1. RXN-9987
   UDP-N-acetyl-α-D-glucosamine + H2O → H+ + N-acetyl-α-D-mannosamine + UDP  (cytosol)
   Genes: P_littoralis_Contig130_65_1

queuosine biosynthesis
1. queuine:NADP+ oxidoreductase (RXN0-4022)
   preQ0 + 2 NADPH + 3 H+ → preQ1 + 2 NADP+  (cytosol)
   Genes: P_littoralis_Contig903_2_4
2. Q-insertase (RXN0-1321)
   a guanine34 in tRNA + preQ1 → guanine + a 7-aminomethyl-7-deazaguanosine34 in tRNA  (cytosol)
   Genes: (P_littoralis_Contig94_98_2) or (P_littoralis_Contig623_34_1) or (P_littoralis_Contig725_20_1) or (P_littoralis_Contig290_29_8) or (P_littoralis_Contig701_23_1)

queuosine biosynthesis III (queuosine salvage)
1. Q-insertase (RXN0-1321)
   a guanine34 in tRNA + preQ1 → guanine + a 7-aminomethyl-7-deazaguanosine34 in tRNA  (cytosol)
   Genes: (P_littoralis_Contig94_98_2) or (P_littoralis_Contig623_34_1) or (P_littoralis_Contig725_20_1) or (P_littoralis_Contig290_29_8) or (P_littoralis_Contig701_23_1)

DIBOA-glucoside biosynthesis
1. indole-3-glycerol-phosphate lyase (RXN0-2381)
   (1S,2R)-1-C-(indol-3-yl)glycerol 3-phosphate ⇌ indole + D-glyceraldehyde 3-phosphate  (cytosol)
   Genes: P_littoralis_Contig129_36_1

taurine degradation IV
1. Taurine, 2-oxoglutarate:O2 oxidoreductase (sulfite-forming) (RXN0-299)
   taurine + 2-oxoglutarate + dioxygen → H+ + sulfite + 2-aminoacetaldehyde + succinate + CO2  (cytosol)
   Genes: P_littoralis_Contig10_107_1

detoxification of reactive carbonyls in chloroplasts
1. alditol:NADP+ 1-oxidoreductase (RXN0-4281)
   H+ + methylglyoxal + NADPH → hydroxyacetone + NADP+  (cytosol)
   Genes: (P_littoralis_Contig71_107_1) or (P_littoralis_Contig768_3_12) or (P_littoralis_Contig198_78_3) or (P_littoralis_Contig367_54_1) or (P_littoralis_Contig110_41_3) or (P_littoralis_Contig116_121_2 and P_littoralis_Contig71_107_1) or (P_littoralis_Contig768_3_12 and P_littoralis_Contig367_54_1) or (P_littoralis_Contig116_121_2)

methylglyoxal degradation III
1. alditol:NADP+ 1-oxidoreductase (RXN0-4281)
   H+ + methylglyoxal + NADPH → hydroxyacetone + NADP+  (cytosol)
   Genes: (P_littoralis_Contig71_107_1) or (P_littoralis_Contig768_3_12) or (P_littoralis_Contig198_78_3) or (P_littoralis_Contig367_54_1) or (P_littoralis_Contig110_41_3) or (P_littoralis_Contig116_121_2 and P_littoralis_Contig71_107_1) or (P_littoralis_Contig768_3_12 and P_littoralis_Contig367_54_1) or (P_littoralis_Contig116_121_2)

candicidin biosynthesis
1. RXN0-5055
   acetyl-CoA + a [carboxyl-carrier protein dimer]-N6-carboxybiotinyl-L-lysine → malonyl-CoA + a [biotin carboxyl-carrier-protein dimer]-N6-biotinyl-L-lysine  (cytosol)
   Genes: (P_littoralis_Contig768_24_12) or (P_littoralis_Contig297_63_5) or (P_littoralis_Contig218_88_1) or (P_littoralis_Contig288_76_2) or (P_littoralis_Contig65_62_3) or (P_littoralis_Contig173_61_1) or (P_littoralis_Contig1583_1_1) or (P_littoralis_Contig297_63_5 and P_littoralis_Contig288_76_2) or (P_littoralis_Contig535_15_1) or (P_littoralis_Contig613_35_2) or (P_littoralis_Contig372_25_11)

lipoate biosynthesis and incorporation II
1. RXN0-5098
   a [lipoyl-carrier protein]-L-lysine + octanoate + ATP → AMP + a [lipoyl-carrier protein] N6-octanoyl-L-lysine + diphosphate + H+  (cytosol)
   Genes: (P_littoralis_Contig645_3_2) or (P_littoralis_Contig324_32_1) or (P_littoralis_Contig848_16_2 and P_littoralis_Contig558_1_3 and P_littoralis_Contig342_43_2 and P_littoralis_Contig1114_1_1) or (P_littoralis_Contig558_1_3) or (P_littoralis_Contig494_42_1 and P_littoralis_Contig49_117_2) or (P_littoralis_Contig1039_20_5) or (P_littoralis_Contig342_43_2) or (P_littoralis_Contig805_13_1) or (P_littoralis_Contig62_102_1) or (P_littoralis_Contig568_49_1 and P_littoralis_Contig1114_4_1) or (P_littoralis_Contig55_109_1 and P_littoralis_Contig195_89_1 and P_littoralis_Contig18_133_1 and P_littoralis_Contig18_149_3 and P_littoralis_Contig1039_3_35 and P_littoralis_Contig195_88_1 and P_littoralis_Contig1410_9_1) or (P_littoralis_Contig568_49_1 and P_littoralis_Contig424_46_1 and P_littoralis_Contig1410_2_1 and P_littoralis_Contig1114_4_1) or (P_littoralis_Contig848_16_2) or (P_littoralis_Contig1410_2_1) or (P_littoralis_Contig1114_1_1) or (P_littoralis_Contig471_36_1) or (P_littoralis_Contig1114_2_1)
2. LS (RXN0-949)
   2 S-adenosyl-L-methionine + a [lipoyl-carrier protein] N6-octanoyl-L-lysine + an [Fe-S] cluster scaffold protein carrying a [4Fe-4S]+2 cluster + 6 H+ + 2 a reduced ferredoxin [iron-sulfur] cluster → a [lipoyl-carrier protein]-N6-[(R)-dihydrolipoyl]-L-lysine + 2 5'-deoxyadenosine + 2 L-methionine + an [Fe-S] cluster scaffold protein + 2 S2- + 4 Fe2+ + 2 an oxidized ferredoxin [iron-sulfur] cluster  (cytosol)
   Genes: (P_littoralis_Contig805_13_1) or (P_littoralis_Contig28_200_4 and P_littoralis_Contig85_105_1) or (P_littoralis_Contig625_16_1) or (P_littoralis_Contig85_126_1) or (P_littoralis_Contig149_42_1) or (P_littoralis_Contig231_49_1) or (P_littoralis_Contig58_155_2 and P_littoralis_Contig58_158_7) or (P_littoralis_Contig62_102_1) or (P_littoralis_Contig790_6_1 and P_littoralis_Contig305_28_1) or (P_littoralis_Contig58_155_2) or (P_littoralis_Contig58_158_7) or (P_littoralis_Contig790_6_1) or (P_littoralis_Contig62_102_1 and P_littoralis_Contig805_13_1) or (P_littoralis_Contig305_28_1) or (P_littoralis_Contig480_26_3 and P_littoralis_Contig470_20_12 and P_littoralis_Contig317_21_4) or (P_littoralis_Contig28_200_4 and P_littoralis_Contig85_105_1 and P_littoralis_Contig85_126_1) or (P_littoralis_Contig49_117_2)

cyanuric acid degradation I
1. cyanase (RXN0-5222)
   carbamate + 2 H+ → CO2 + ammonium  (cytosol)

uracil degradation III
1. cyanase (RXN0-5222)
   carbamate + 2 H+ → CO2 + ammonium  (cytosol)

cyanuric acid degradation II
1. cyanase (RXN0-5222)
   carbamate + 2 H+ → CO2 + ammonium  (cytosol)

urea degradation I
1. cyanase (RXN0-5222)
   carbamate + 2 H+ → CO2 + ammonium  (cytosol)
2. Urea carboxylase (UREA-CARBOXYLASE-RXN)
   ATP + urea + CO2 + H2O → 2 H+ + ADP + phosphate + urea-1-carboxylate  (cytosol)
   Genes: P_littoralis_Contig333_9_1

allantoin degradation IV (anaerobic)
1. cyanase (RXN0-5222)
   carbamate + 2 H+ → CO2 + ammonium  (cytosol)

cyanate degradation
1. cyanase (RXN0-5222)
   carbamate + 2 H+ → CO2 + ammonium  (cytosol)
2. Carbonic acid hydro-lyase (RXN0-5224)
   hydrogencarbonate + H+ ⇌ CO2 + H2O  (cytosol)
   Genes: (P_littoralis_Contig884_31_1 and P_littoralis_Contig278_21_1 and P_littoralis_Contig278_8_3) or (P_littoralis_Contig471_10_2) or (P_littoralis_Contig215_38_3) or (P_littoralis_Contig33_104_1) or (P_littoralis_Contig35_188_4) or (P_littoralis_Contig1055_1_1 and P_littoralis_Contig1055_8_3 and P_littoralis_Contig210_41_2) or (P_littoralis_Contig1055_8_3 and P_littoralis_Contig210_41_2 and P_littoralis_Contig884_31_1 and P_littoralis_Contig278_21_1 and P_littoralis_Contig1055_1_1 and P_littoralis_Contig278_8_3) or (P_littoralis_Contig35_188_4 and P_littoralis_Contig471_10_2) or (P_littoralis_Contig189_27_1) or (P_littoralis_Contig161_79_1)

peptidoglycan recycling II
1. N-acetylmuramic acid L-alanine amidase (RXN0-5225)
   GlcNAc-1,6-anhMurNAc-L-Ala-γ-D-Glu-DAP-D-Ala + H2O → N-acetyl-β-D-glucosamine-1,6-anhydro-N-acetyl-β-D-muramate + L-alanyl-γ-D-glutamyl-meso-2,6-diaminopimeloyl-D-alanine  (cytosol)
   Genes: P_littoralis_Contig47_31_1

glycerol-3-phosphate to cytochrome bo oxidase electron transfer
1. sn-glycerol 3-phosphate:ubiquinone oxidoreductase (RXN0-5260)
   a ubiquinone + sn-glycerol 3-phosphate → a ubiquinol + glycerone phosphate  (cytosol)
   Genes: (P_littoralis_Contig63_129_1) or (P_littoralis_Contig158_94_6) or (P_littoralis_Contig40_25_2)

4-aminobutanoate degradation III
1. Succinate-semialdehyde:NAD+ oxidoreductase (RXN0-5293)
   succinate semialdehyde + NAD(P)+ + H2O → NAD(P)H + succinate + 2 H+  (cytosol)
   Genes: (P_littoralis_Contig598_23_2) or (P_littoralis_Contig107_52_1)

fucose degradation
1. RXN0-5298
   α-L-fucopyranose ⇌ β-L-fucopyranose  (cytosol)
   Genes: P_littoralis_Contig198_23_1

L-fucose degradation II
1. RXN0-5298
   α-L-fucopyranose ⇌ β-L-fucopyranose  (cytosol)
   Genes: P_littoralis_Contig198_23_1

NADH to cytochrome bo oxidase electron transfer II
1. NADH dehydrogenase (ubiquinone) (RXN0-5330)
   a ubiquinone + NADH + H+ → a ubiquinol + NAD+  (cytosol)
   Genes: (P_littoralis_Contig35_214_3) or (P_littoralis_Contig221_47_1) or (P_littoralis_Contig43_59_4) or (P_littoralis_Contig1027_4_1) or (P_littoralis_Contig145_63_1) or (P_littoralis_Contig433_21_1) or (P_littoralis_Contig226_23_1) or (P_littoralis_Contig22_82_1) or (P_littoralis_Contig56_98_2) or (P_littoralis_Contig3_186_2) or (P_littoralis_Contig95_98_2) or (P_littoralis_Contig526_64_1) or (P_littoralis_Contig46_184_2) or (P_littoralis_Contig52_150_1) or (P_littoralis_Contig174_78_2) or (P_littoralis_Contig407_45_1) or (P_littoralis_Contig62_63_3) or (P_littoralis_Contig343_39_1) or (P_littoralis_Contig1582_1_1) or (P_littoralis_Contig45_174_2) or (P_littoralis_Contig143_4_1) or (P_littoralis_Contig7_87_1)

nitrate reduction VIIIb (dissimilatory)
1. NADH dehydrogenase (ubiquinone) (RXN0-5330)
   a ubiquinone + NADH + H+ → a ubiquinol + NAD+  (cytosol)
   Genes: (P_littoralis_Contig35_214_3) or (P_littoralis_Contig221_47_1) or (P_littoralis_Contig43_59_4) or (P_littoralis_Contig1027_4_1) or (P_littoralis_Contig145_63_1) or (P_littoralis_Contig433_21_1) or (P_littoralis_Contig226_23_1) or (P_littoralis_Contig22_82_1) or (P_littoralis_Contig56_98_2) or (P_littoralis_Contig3_186_2) or (P_littoralis_Contig95_98_2) or (P_littoralis_Contig526_64_1) or (P_littoralis_Contig46_184_2) or (P_littoralis_Contig52_150_1) or (P_littoralis_Contig174_78_2) or (P_littoralis_Contig407_45_1) or (P_littoralis_Contig62_63_3) or (P_littoralis_Contig343_39_1) or (P_littoralis_Contig1582_1_1) or (P_littoralis_Contig45_174_2) or (P_littoralis_Contig143_4_1) or (P_littoralis_Contig7_87_1)

NADH to cytochrome bd oxidase electron transfer II
1. NADH dehydrogenase (ubiquinone) (RXN0-5330)
   a ubiquinone + NADH + H+ → a ubiquinol + NAD+  (cytosol)
   Genes: (P_littoralis_Contig35_214_3) or (P_littoralis_Contig221_47_1) or (P_littoralis_Contig43_59_4) or (P_littoralis_Contig1027_4_1) or (P_littoralis_Contig145_63_1) or (P_littoralis_Contig433_21_1) or (P_littoralis_Contig226_23_1) or (P_littoralis_Contig22_82_1) or (P_littoralis_Contig56_98_2) or (P_littoralis_Contig3_186_2) or (P_littoralis_Contig95_98_2) or (P_littoralis_Contig526_64_1) or (P_littoralis_Contig46_184_2) or (P_littoralis_Contig52_150_1) or (P_littoralis_Contig174_78_2) or (P_littoralis_Contig407_45_1) or (P_littoralis_Contig62_63_3) or (P_littoralis_Contig343_39_1) or (P_littoralis_Contig1582_1_1) or (P_littoralis_Contig45_174_2) or (P_littoralis_Contig143_4_1) or (P_littoralis_Contig7_87_1)

cis-zeatin biosynthesis
1. IPP transferase (RXN0-6274)
   prenyl diphosphate + an adenosine37 in tRNA → N6-(3-methylbut-2-en-1-yl)-adenosine37 in tRNA + diphosphate  (cytosol)
   Genes: P_littoralis_Contig108_101_1

methylphosphonate degradation II
1. ATP:methylphosphonate 5-triphosphoribosyltransferase (RXN0-6732)
   methylphosphonate + ATP → α-D-ribose-1-methylphosphonate-5-triphosphate + adenine  (cytosol)
   Genes: P_littoralis_Contig428_53_1
2. RXN0-6733
   α-D-ribose-1-methylphosphonate-5-triphosphate + H2O → α-D-ribose-1-methylphosphonate 5-phosphate + diphosphate + H+  (cytosol)
   Genes: P_littoralis_Contig428_54_1

proline to cytochrome bo oxidase electron transfer
1. RXN0-7008
   a ubiquinone + L-proline → a ubiquinol + H+ + (S)-1-pyrroline-5-carboxylate  (cytosol)
   Genes: P_littoralis_Contig402_39_2

lipoate biosynthesis and incorporation I
1. LipB (RXN0-947)
   an octanoyl-[acp] + a [lipoyl-carrier protein]-L-lysine → a [lipoyl-carrier protein] N6-octanoyl-L-lysine + a soluble [acyl-carrier protein] + H+  (cytosol)
   Genes: (P_littoralis_Contig49_117_2) or (P_littoralis_Contig494_42_1) or (P_littoralis_Contig494_42_1 and P_littoralis_Contig49_117_2) or (P_littoralis_Contig910_2_2) or (P_littoralis_Contig491_36_1)
2. LS (RXN0-949)
   2 S-adenosyl-L-methionine + a [lipoyl-carrier protein] N6-octanoyl-L-lysine + an [Fe-S] cluster scaffold protein carrying a [4Fe-4S]+2 cluster + 6 H+ + 2 a reduced ferredoxin [iron-sulfur] cluster → a [lipoyl-carrier protein]-N6-[(R)-dihydrolipoyl]-L-lysine + 2 5'-deoxyadenosine + 2 L-methionine + an [Fe-S] cluster scaffold protein + 2 S2- + 4 Fe2+ + 2 an oxidized ferredoxin [iron-sulfur] cluster  (cytosol)
   Genes: (P_littoralis_Contig805_13_1) or (P_littoralis_Contig28_200_4 and P_littoralis_Contig85_105_1) or (P_littoralis_Contig625_16_1) or (P_littoralis_Contig85_126_1) or (P_littoralis_Contig149_42_1) or (P_littoralis_Contig231_49_1) or (P_littoralis_Contig58_155_2 and P_littoralis_Contig58_158_7) or (P_littoralis_Contig62_102_1) or (P_littoralis_Contig790_6_1 and P_littoralis_Contig305_28_1) or (P_littoralis_Contig58_155_2) or (P_littoralis_Contig58_158_7) or (P_littoralis_Contig790_6_1) or (P_littoralis_Contig62_102_1 and P_littoralis_Contig805_13_1) or (P_littoralis_Contig305_28_1) or (P_littoralis_Contig480_26_3 and P_littoralis_Contig470_20_12 and P_littoralis_Contig317_21_4) or (P_littoralis_Contig28_200_4 and P_littoralis_Contig85_105_1 and P_littoralis_Contig85_126_1) or (P_littoralis_Contig49_117_2)

guaiacol biosynthesis
1. catecho O-methyltransferase (RXN18C3-60)
   S-adenosyl-L-methionine + catechol → guaiacol + S-adenosyl-L-homocysteine + H+  (cytosol)
   Genes: P_littoralis_Contig103_4_1

actinorhodin biosynthesis
1. RXN1A0-6303
   H+ + a 3,5,7,9,11,13,15-hepta-oxo-hexadecanoyl-[PKS-acp] + NADPH → 9-hydroxy-3,5,7,11,13,15-hexaoxohexadecanoyl-[PKS-acp] + NADP+  (cytosol)
   Genes: (P_littoralis_Contig281_41_4) or (P_littoralis_Contig478_14_1) or (P_littoralis_Contig198_78_3) or (P_littoralis_Contig60_140_1) or (P_littoralis_Contig768_3_12 and P_littoralis_Contig367_54_1) or (P_littoralis_Contig327_23_1 and P_littoralis_Contig12_66_1) or (P_littoralis_Contig6_106_1) or (P_littoralis_Contig110_41_3)

delta-carotene biosynthesis
1. rxn04772 (RXN1F-147)
   all-trans-lycopene → δ-carotene  (cytosol)
   Genes: P_littoralis_Contig254_62_2
2. rxn04771 (RXN1F-148)
   δ-carotene → α-carotene  (cytosol)
   Genes: P_littoralis_Contig254_62_2

lutein biosynthesis
1. rxn04771 (RXN1F-148)
   δ-carotene → α-carotene  (cytosol)
   Genes: P_littoralis_Contig254_62_2

okenone biosynthesis
1. rxn03646 (RXN1F-150)
   all-trans-lycopene → γ-carotene  (cytosol)
   Genes: P_littoralis_Contig254_62_2

chlorobactene biosynthesis
1. rxn03646 (RXN1F-150)
   all-trans-lycopene → γ-carotene  (cytosol)
   Genes: P_littoralis_Contig254_62_2

beta-carotene biosynthesis
1. rxn03646 (RXN1F-150)
   all-trans-lycopene → γ-carotene  (cytosol)
   Genes: P_littoralis_Contig254_62_2
2. rxn11574 (RXN1F-151)
   γ-carotene → β-carotene  (cytosol)
   Genes: P_littoralis_Contig254_62_2

isorenieratene biosynthesis I (actinobacteria)
1. rxn03646 (RXN1F-150)
   all-trans-lycopene → γ-carotene  (cytosol)
   Genes: P_littoralis_Contig254_62_2
2. rxn11574 (RXN1F-151)
   γ-carotene → β-carotene  (cytosol)
   Genes: P_littoralis_Contig254_62_2

chlorophyll a biosynthesis III
1. chlorophyllide-a:phytyl-diphosphate phytyltransferase (RXN1F-66)
   chlorophyllide a + phytyl diphosphate + H+ ⇌ chlorophyll a + diphosphate  (cytosol)
   Genes: P_littoralis_Contig32_179_3

succinate to plastoquinol oxidase
1. RXN1YI0-14
   succinate [extracellular] + a plastoquinone [cytosol] → fumarate [extracellular] + a plastoquinol [cytosol]
   Genes: (P_littoralis_Contig1204_7_1) or (P_littoralis_Contig35_190_1) or (P_littoralis_Contig980_15_1) or (P_littoralis_Contig588_37_1)

lipid IVA biosynthesis (2,3-diamino-2,3-dideoxy-D-glucopyranose-containing)
1. RXN2B4Q-50
   a (3R)-3-hydroxydodecanoyl-[acp] + UDP-3-N-[(3R)-3-hydroxyhexanoyl]-α-3-amino-3-deoxy-D-glucosamine → UDP-2-N-[(3R)-3-hydroxydodecanoyl]-3-N-[(3R)-3-hydroxyhexanoyl]-α-3-amino-3-deoxy-D-glucosamine + a soluble [acyl-carrier protein] + H+  (cytosol)
   Genes: P_littoralis_Contig796_1_1
2. RXN2B4Q-53
   dephospho-lipid IVA (Brucella) + ATP → lipid IVA (Brucella) + ADP + H+  (cytosol)
   Genes: P_littoralis_Contig259_62_1

lipid IVA biosynthesis (H. pylori)
1. RXN2DNV-3
   lipid A disaccharide (H. pylori) + ATP → lipid IVA (H. pylori) + ADP + H+  (cytosol)
   Genes: P_littoralis_Contig259_62_1
2. RXNI-27
   a (3R)-3-hydroxyoctadecanoyl-[acp] + UDP-3-O-[(3R)-3-hydroxy-hexadecanoyl]-α-D-glucosamine → UDP-2-N-[(3R)-3-hydroxyoctadecanoyl]-3-O-[(3R)-3-hydroxyhexadecanoyl]-α-D-glucosamine + a soluble [acyl-carrier protein] + H+  (cytosol)
   Genes: P_littoralis_Contig796_1_1

serotonin and melatonin biosynthesis
1. 5-hydroxytryptophan decarboxylase (RXN3DJ-170)
   5-hydroxy-L-tryptophan + H+ → serotonin + CO2  (cytosol)
   Genes: (P_littoralis_Contig222_2_1) or (P_littoralis_Contig62_84_4) or (P_littoralis_Contig494_43_1) or (P_littoralis_Contig529_2_2)

ergosterol biosynthesis I
1. S-Adenosyl-L-methionine:zymosterol C-methyltransferase (RXN3O-178)
   S-adenosyl-L-methionine + zymosterol → H+ + S-adenosyl-L-homocysteine + fecosterol  (cytosol)
   Genes: (P_littoralis_Contig678_39_1) or (P_littoralis_Contig8_160_1) or (P_littoralis_Contig8_160_1 and P_littoralis_Contig678_39_1)
2. C-5 sterol desaturase (RXN3O-218)
   episterol + dioxygen + 2 a ferrocytochrome b5 + 2 H+ → ergosta-5,7,24(28)-trien-3β-ol + 2 H2O + 2 a ferricytochrome b5  (cytosol)
   Genes: (P_littoralis_Contig180_98_1) or (P_littoralis_Contig149_38_1)

salidroside biosynthesis
1. 4-Hydroxyphenylethanol:NAD+ oxidoreductase (RXN3O-4113)
   H+ + (4-hydroxyphenyl)acetaldehyde + NADH → 4-tyrosol + NAD+  (cytosol)
   Genes: (P_littoralis_Contig270_70_1) or (P_littoralis_Contig428_19_2)
2. L-Tyrosine carboxy-lyase (TYROSINE-DECARBOXYLASE-RXN)
   L-tyrosine + H+ → tyramine + CO2  (cytosol)
   Genes: (P_littoralis_Contig62_84_4) or (P_littoralis_Contig494_43_1) or (P_littoralis_Contig222_2_1) or (P_littoralis_Contig529_2_2)

catecholamine biosynthesis
1. 3-Hydroxy-L-tyrosine carboxy-lyase (RXN66-221)
   H+ + L-dopa → dopamine + CO2  (cytosol)
   Genes: (P_littoralis_Contig222_2_1) or (P_littoralis_Contig62_84_4) or (P_littoralis_Contig494_43_1) or (P_littoralis_Contig529_2_2)

betaxanthin biosynthesis (via dopamine)
1. 3-Hydroxy-L-tyrosine carboxy-lyase (RXN66-221)
   H+ + L-dopa → dopamine + CO2  (cytosol)
   Genes: (P_littoralis_Contig222_2_1) or (P_littoralis_Contig62_84_4) or (P_littoralis_Contig494_43_1) or (P_littoralis_Contig529_2_2)

L-dopa degradation II (bacterial)
1. 3-Hydroxy-L-tyrosine carboxy-lyase (RXN66-221)
   H+ + L-dopa → dopamine + CO2  (cytosol)
   Genes: (P_littoralis_Contig222_2_1) or (P_littoralis_Contig62_84_4) or (P_littoralis_Contig494_43_1) or (P_littoralis_Contig529_2_2)

betaxanthin biosynthesis
1. 3-Hydroxy-L-tyrosine carboxy-lyase (RXN66-221)
   H+ + L-dopa → dopamine + CO2  (cytosol)
   Genes: (P_littoralis_Contig222_2_1) or (P_littoralis_Contig62_84_4) or (P_littoralis_Contig494_43_1) or (P_littoralis_Contig529_2_2)
2. S-Adenosyl-L-methionine:catechol O-methyltransferase (RXN6666-7)
   S-adenosyl-L-methionine + dopamine → H+ + S-adenosyl-L-homocysteine + 3-methoxytyramine  (cytosol)
   Genes: P_littoralis_Contig103_4_1

hypotaurine degradation
1. Acetaldehyde:NAD+ oxidoreductase (RXN66-3)
   acetaldehyde + H2O + NAD+ → acetate + NADH + 2 H+  (cytosol)
   Genes: (P_littoralis_Contig535_15_1) or (P_littoralis_Contig623_53_1) or (P_littoralis_Contig258_78_1) or (P_littoralis_Contig66_168_3) or (P_littoralis_Contig1583_1_1) or (P_littoralis_Contig594_6_1) or (P_littoralis_Contig623_53_1 and P_littoralis_Contig594_6_1) or (P_littoralis_Contig968_8_1) or (P_littoralis_Contig229_39_2) or (P_littoralis_Contig598_23_2) or (P_littoralis_Contig176_8_3) or (P_littoralis_Contig28_140_3) or (P_littoralis_Contig65_62_3)

sterol biosynthesis (methylotrophs)
1. 14-demethyllanosterol Δ14 reductase (RXN66-306)
   4,4-dimethyl-5-α-cholesta-8,14,24-trien-3-β-ol + NADPH + H+ → 14-demethyllanosterol + NADP+  (cytosol)
   Genes: (P_littoralis_Contig31_41_1) or (P_littoralis_Contig43_153_1)

aspirin triggered resolvin E biosynthesis
1. RXN66-496
   (7E,9E,11Z,14Z,18R,16E)-(5S,6S)-5,6-epoxyicosa-15-hydroxy-7,9,11,14,18-pentaenoate + H2O → resolvin E1  (cytosol)
   Genes: (P_littoralis_Contig3_213_4) or (P_littoralis_Contig108_101_1)

L-phenylalanine degradation I (aerobic)
1. phenylalanine 4-monooxygenase (RXN66-569)
   L-phenylalanine + dioxygen + a 5,6,7,8-tetrahydropteridine → L-tyrosine + a 4a-hydroxytetrahydropteridine  (cytosol)
   Genes: (P_littoralis_Contig5_91_1) or (P_littoralis_Contig1406_2_1)

L-tyrosine biosynthesis IV
1. phenylalanine 4-monooxygenase (RXN66-569)
   L-phenylalanine + dioxygen + a 5,6,7,8-tetrahydropteridine → L-tyrosine + a 4a-hydroxytetrahydropteridine  (cytosol)
   Genes: (P_littoralis_Contig5_91_1) or (P_littoralis_Contig1406_2_1)

nicotine degradation IV
1. RXN66-81
   (S)-nicotine + NADPH + dioxygen → H2O + trans-(S)-nicotine N1'-oxide + NADP+  (cytosol)
   Genes: (P_littoralis_Contig50_8_1) or (P_littoralis_Contig568_12_1) or (P_littoralis_Contig94_103_1) or (P_littoralis_Contig113_116_1 and P_littoralis_Contig749_1_1) or (P_littoralis_Contig505_33_1) or (P_littoralis_Contig568_9_6) or (P_littoralis_Contig309_1_1)

aromatic biogenic amine degradation (bacteria)
1. 3,4-Dihydroxyphenylacetaldehyde:NAD+ oxidoreductase (RXN6666-5)
   3,4-dihydroxyphenylacetaldehyde + NAD+ + H2O → 2 H+ + (3,4-dihydroxyphenyl)acetate + NADH  (cytosol)
   Genes: (P_littoralis_Contig535_15_1) or (P_littoralis_Contig1583_1_1) or (P_littoralis_Contig623_53_1 and P_littoralis_Contig594_6_1) or (P_littoralis_Contig66_168_3) or (P_littoralis_Contig968_8_1) or (P_littoralis_Contig65_62_3) or (P_littoralis_Contig258_78_1)

indole-3-acetate biosynthesis I
1. indole-3-pyruvate monooxygenase (RXNDQC-2)
   dioxygen + H+ + (indol-3-yl)pyruvate + NADPH → (indol-3-yl)acetate + CO2 + NADP+ + H2O  (cytosol)
   Genes: P_littoralis_Contig568_9_6

indole-3-acetate biosynthesis III (bacteria)
1. Indole-3-acetamide amidohydrolase (RXNN-404)
   (indol-3-yl)acetamide + H2O → (indol-3-yl)acetate + ammonium  (cytosol)
   Genes: (P_littoralis_Contig450_55_1) or (P_littoralis_Contig7_286_3) or (P_littoralis_Contig200_106_1)

indole-3-acetate biosynthesis IV (bacteria)
1. Indole-3-acetamide amidohydrolase (RXNN-404)
   (indol-3-yl)acetamide + H2O → (indol-3-yl)acetate + ammonium  (cytosol)
   Genes: (P_littoralis_Contig450_55_1) or (P_littoralis_Contig7_286_3) or (P_littoralis_Contig200_106_1)

cuticular wax biosynthesis
1. RXNQT-4193
   a very-long-chain fatty alcohol + a long-chain fatty acyl-CoA → a very-long-chain alcohol--long-chain acyl wax ester + CoA  (cytosol)
   Genes: (P_littoralis_Contig932_26_3) or (P_littoralis_Contig36_43_2) or (P_littoralis_Contig166_87_10) or (P_littoralis_Contig644_31_3) or (P_littoralis_Contig504_18_5 and P_littoralis_Contig504_15_1) or (P_littoralis_Contig36_138_3)

superpathway of methylsalicylate metabolism
1. RXNQT-4366
   methylsalicylate + H2O → H+ + salicylate + methanol  (cytosol)
   Genes: (P_littoralis_Contig126_105_10) or (P_littoralis_Contig7_66_2)